PTK6 Regulates Proteins Involved in RNA Processing

Organism: Mus musculus
Source: Reactome R-MMU-8849468

Inferred computationally, by protein orthology, from the curated human pathway; names of forms and residue numbers follow that pathway's proteins.

PMID: 15471878, 16179349, 10913193, 19439179

Part of: Signaling by PTK6

Steps in order:

(1) PTK6 translocates to the nucleus
Inputs: p-Y342-Ptk6 [cytosol]
Outputs: p-Y342-PTK6 (Ptk6) [nucleoplasm]
Where:
  p-Y342-Ptk6: with O4'-phospho-L-tyrosine at 342
  p-Y342-PTK6 (Ptk6): with O4'-phospho-L-tyrosine at 342
PMID: 10913193
Follows, from another pathway: ERBB2 promotes PTK6 autophosphorylation (in ERBB2 Activates PTK6 Signaling)
Next: step 6, step 5, step 2, step 7

(2) PTK6 binds KHDRBS1
Inputs: Khdrbs1 + p-Y342-PTK6 (Ptk6)
Outputs: p-Y342-PTK6:KHDRBS1
Takes place in: nucleoplasm
Where:
  p-Y342-PTK6:KHDRBS1 = complex of Khdrbs1, p-Y342-PTK6 (Ptk6)
PMID: 10913193
Next: step 3

(3) PTK6 phosphorylates KHDRBS1
Inputs: 3 ATP + p-Y342-PTK6:KHDRBS1
Outputs: 3 ADP + phospho-Khdrbs1 + p-Y342-PTK6 (Ptk6)
Takes place in: nucleoplasm
Catalyst: p-Y342-PTK6:KHDRBS1, protein tyrosine kinase activity (active unit: p-Y342-PTK6 (Ptk6)) (EC 2.7.10.2)
Where:
  phospho-Khdrbs1: with O4'-phospho-L-tyrosine at 435, O4'-phospho-L-tyrosine at 440, O4'-phospho-L-tyrosine at 443
PMID: 16179349, 10913193, 12482964
Next: step 4

(4) Phosphorylated KHDRBS1 translocates to the cytosol
Inputs: phospho-Khdrbs1 [nucleoplasm]
Outputs: phospho-Khdrbs1 [cytosol]
PMID: 16179349

(5) PTK6 phosphorylates KHDRBS2
Inputs: ATP + Khdrbs2
Outputs: ADP + phospho-Khdrbs2
Takes place in: nucleoplasm
Catalyst: p-Y342-PTK6 (Ptk6), protein tyrosine kinase activity (active unit: p-Y342-PTK6 (Ptk6)) (EC 2.7.10.2)
Where:
  phospho-Khdrbs2: with O4'-phospho-L-tyrosine
PMID: 15471878

(6) PTK6 phosphorylates SFPQ
Inputs: ATP + SFPQ
Outputs: ADP + phospho-Sfpq
Takes place in: nucleoplasm
Catalyst: p-Y342-PTK6 (Ptk6), protein tyrosine kinase activity (active unit: p-Y342-PTK6 (Ptk6)) (EC 2.7.10.2)
Where:
  phospho-Sfpq: with O4'-phospho-L-tyrosine
PMID: 19439179

(7) PTK6 phosphorylates KHDRBS3
Inputs: ATP + Khdrbs3
Outputs: ADP + phospho-Khdrbs3
Takes place in: nucleoplasm
Catalyst: p-Y342-PTK6 (Ptk6), protein tyrosine kinase activity (active unit: p-Y342-PTK6 (Ptk6)) (EC 2.7.10.2)
Where:
  phospho-Khdrbs3: with O4'-phospho-L-tyrosine
PMID: 15471878

Genes (5): Khdrbs1, Khdrbs2, Khdrbs3, Ptk6, Sfpq